# RNA biosynthesis > RNA polymerase II-dependent transcription > transcription elongation

Organism: Beta vulgaris subsp. vulgaris
Source: MapMan bin assignment (MapMan store resource 534)

RNA biosynthesis > RNA polymerase II-dependent transcription > transcription elongation > PAF1C transcription initiation and elongation complex (8):
- bv3_068190_skzi
- bv3_064270_htyk
- bv2_042780_fita
- bv8_195940_kfta
- bv_000970_qgyj
- bv_002790_djxe
- bv9_224760_udzk
- bv8_183670_ymne

RNA biosynthesis > RNA polymerase II-dependent transcription > transcription elongation > ELONGATOR transcription elongation complex (8):
bv6_136770_impt, bv6_156340_qaec, bv_032050_seyo, bv2_045940_doez, bv2_026960_hzce, bv7_178460_zusm, bv2_037430_ypnh, bv6_133990_ankm

RNA biosynthesis > RNA polymerase II-dependent transcription > transcription elongation > SPT4-SPT5 transcription elongation complex (2):
bv1_010730_neta, bv9_202270_kwgu

RNA biosynthesis > RNA polymerase II-dependent transcription > transcription elongation > SPT6-IWS1 transcription elongation complex (2):
- bv3_063780_ysek
- bv9_203320_dhma

RNA biosynthesis > RNA polymerase II-dependent transcription > transcription elongation > regulatory protein (MINIYO) (1):
- bv9_213320_rfuq

RNA biosynthesis > RNA polymerase II-dependent transcription > transcription elongation > TFIIs transcription elongation factor (1):
- bv3_058910_owjn

Identifier: 15.3.5
Parent bin: RNA biosynthesis > RNA polymerase II-dependent transcription
Child terms with annotated genes: RNA biosynthesis > RNA polymerase II-dependent transcription > transcription elongation > PAF1C transcription initiation and elongation complex (8); RNA biosynthesis > RNA polymerase II-dependent transcription > transcription elongation > ELONGATOR transcription elongation complex (8); RNA biosynthesis > RNA polymerase II-dependent transcription > transcription elongation > SPT4-SPT5 transcription elongation complex (2); RNA biosynthesis > RNA polymerase II-dependent transcription > transcription elongation > SPT6-IWS1 transcription elongation complex (2); RNA biosynthesis > RNA polymerase II-dependent transcription > transcription elongation > regulatory protein (MINIYO) (1); RNA biosynthesis > RNA polymerase II-dependent transcription > transcription elongation > TFIIs transcription elongation factor (1)
